Organism: Setaria viridis
Source: MapMan bin assignment (PLAZA 5.0)

Catalytic subunit alpha (3):
- LOC117836088 (casein kinase II subunit alpha-2)
- LOC117837925 (casein kinase II subunit alpha-2)
- LOC117843595 (casein kinase II subunit alpha)

Regulatory subunit beta (3):
LOC117838096 LOC117844902 LOC117864530

MapMan bin: Protein modification > phosphorylation > CMGC protein kinase superfamily > CK-II protein kinase heterodimer
Identifier: 18.4.3.9
Parent bin: Protein modification > phosphorylation > CMGC protein kinase superfamily
Child terms with annotated genes: Protein modification > phosphorylation > CMGC protein kinase superfamily > CK-II protein kinase heterodimer > catalytic subunit alpha (3); Protein modification > phosphorylation > CMGC protein kinase superfamily > CK-II protein kinase heterodimer > regulatory subunit beta (3)
